One subsystem of EMBL GEMs Sphingopyxis indica DS15, a genome-scale metabolic model of Sphingopyxis indica DS15: 20 reactions and 20 genes.
The model file names no subsystems; reactions are grouped by the subsystem or pathway that their identifiers have in BiGG, VMH, KEGG or MetaCyc, so a group may be only a fragment of its pathway.

1. 3-deoxy-D-arabino-heptulosonate 7-phosphate synthetase, EC 2.5.1.54
   D-Erythrose 4-phosphate + H2O + Phosphoenolpyruvate → 2-Dehydro-3-deoxy-D-arabino-heptonate 7-phosphate + Phosphate  (cytosol)
   Genes: WP_089215558.1

2. 3-dehydroquinate synthase, EC 4.2.3.4
   2-Dehydro-3-deoxy-D-arabino-heptonate 7-phosphate → 3-Dehydroquinate + Phosphate  (cytosol)
   Genes: WP_089216399.1

3. 3-dehydroquinate dehydratase, irreversible, EC 4.2.1.10
   3-Dehydroquinate → 3-Dehydroshikimate + H2O  (cytosol)
   Genes: WP_089214032.1 or WP_089217483.1

4. Shikimate dehydrogenase, EC 1.1.1.282
   3-Dehydroshikimate + H+ + NADPH ⇌ NADP+ + Shikimate  (cytosol)
   Genes: WP_089216135.1

5. Shikimate kinase, EC 2.7.1.71
   ATP + Shikimate → ADP + H+ + Shikimate 5-phosphate  (cytosol)
   Genes: WP_089216400.1

6. 3-phosphoshikimate 1-carboxyvinyltransferase, EC 2.5.1.19
   Phosphoenolpyruvate + Shikimate 5-phosphate ⇌ 5-O-(1-Carboxyvinyl)-3-phosphoshikimate + Phosphate  (cytosol)
   Genes: WP_089214970.1

7. Chorismate synthase, EC 4.2.3.5
   5-O-(1-Carboxyvinyl)-3-phosphoshikimate → Chorismate + Phosphate  (cytosol)
   Genes: WP_089217451.1

8. Anthranilate synthase, EC 4.1.3.27
   Chorismate + L-Glutamine → Anthranilate + L-Glutamate + H+ + Pyruvate  (cytosol)
   Genes: WP_089214121.1 or (WP_089214119.1 and WP_089214121.1)

9. Anthranilate phosphoribosyltransferase, EC 2.4.2.18
   Anthranilate + 5-Phospho-alpha-D-ribose 1-diphosphate → Diphosphate + N-(5-Phospho-D-ribosyl)anthranilate  (cytosol)
   Genes: WP_089214118.1

10. Phosphoribosylanthranilate isomerase (irreversible), EC 5.3.1.24
   N-(5-Phospho-D-ribosyl)anthranilate → 1-(2-Carboxyphenylamino)-1-deoxy-D-ribulose 5-phosphate  (cytosol)
   Genes: WP_089214532.1

11. Indole-3-glycerol-phosphate synthase, EC 4.1.1.48
   1-(2-Carboxyphenylamino)-1-deoxy-D-ribulose 5-phosphate + H+ → C'-(3-Indolyl)-glycerol 3-phosphate + CO2 + H2O  (cytosol)
   Genes: WP_089214117.1

12. Tryptophan synthase (indoleglycerol phosphate), EC 4.2.1.20
   C'-(3-Indolyl)-glycerol 3-phosphate + L-Serine → Glyceraldehyde 3-phosphate + H2O + L-Tryptophan  (cytosol)
   Genes: WP_089214530.1 and WP_089214531.1

13. Tryptophan synthase (indoleglycerol phosphate), EC 4.2.1.20
   C'-(3-Indolyl)-glycerol 3-phosphate → Glyceraldehyde 3-phosphate + Indole  (cytosol)
   Genes: WP_089214530.1

14. Tryptophan synthase (indole), EC 4.2.1.20
   Indole + L-Serine → H2O + L-Tryptophan  (cytosol)
   Genes: WP_089214531.1

15. Phenylalanine transaminase, EC 2.6.1.9
   2-Oxoglutarate + L-Phenylalanine ⇌ L-Glutamate + Phenylpyruvate  (cytosol)
   Genes: WP_089215242.1 or WP_089216107.1

16. Tyrosine transaminase, EC 2.6.1.1, 2.6.1.5, 2.6.1.57
   2-Oxoglutarate + L-Tyrosine ⇌ 3-(4-Hydroxyphenyl)pyruvate + L-Glutamate  (cytosol)
   Genes: WP_089215242.1 or WP_089216107.1

17. Indolepyruvate ferredoxin oxidoreductase (phenylpyvurate)
   CoA + Phenylpyruvate + Ferredoxin (oxidized form 4:2) ⇌ CO2 + H+ + Phenylacetyl-CoA + Ferredoxin (reduced form 4:2)  (cytosol)

18. Chorismate mutase, EC 5.4.99.5
   Chorismate → Prephenate  (cytosol)
   Genes: WP_089217490.1

19. Prephenate dehydrogenase, EC 1.3.1.12
   NAD+ + Prephenate → 3-(4-Hydroxyphenyl)pyruvate + CO2 + NADH  (cytosol)
   Genes: WP_089214970.1 or WP_089216108.1 or WP_089217490.1

20. Prephenate dehydratase, EC 4.2.1.91
   H+ + Prephenate → CO2 + H2O + Phenylpyruvate  (cytosol)
   Genes: WP_089214820.1

Genes: WP_089214118.1, WP_089214121.1, WP_089214119.1, WP_089217490.1, WP_089217451.1, WP_089215558.1, WP_089216399.1, WP_089214032.1, WP_089217483.1, WP_089214117.1, WP_089215242.1, WP_089216107.1, WP_089214970.1, WP_089216108.1, WP_089214820.1, WP_089214532.1, WP_089216135.1, WP_089216400.1, WP_089214530.1, WP_089214531.1

Subsystem: Tyrosine, Tryptophan, and Phenylalanine Metabolism